Organism: Bacterioplanoides SCSIO 12839, genome GCF_024397975.1 (Gammaproteobacteria); 13 of 14 orthologous groups of one pathway present.

- GlnS, Glutamyl-tRNA synthetase (COG0008; EC 6.1.1.17): KFF03_RS02510 (WP_255858702.1, 314 aa), KFF03_RS07885 (WP_255860510.1, 501 aa), KFF03_RS10070 (WP_255856762.1, 582 aa)
- HemA, Glutamyl-tRNA reductase (COG0373; EC 1.2.1.70): KFF03_RS04825 (WP_255859279.1, 436 aa)
- HemL, Glutamate-1-semialdehyde aminotransferase (COG0001; EC 5.4.3.8): KFF03_RS01180 (WP_255858452.1, 433 aa), KFF03_RS11120 (WP_255856992.1, 439 aa)
- HemB, Delta-aminolevulinic acid dehydratase (porphobilinogen synthase) (COG0113; EC 4.2.1.24): KFF03_RS16780 (WP_255858071.1, 336 aa)
- HemC, Porphobilinogen deaminase (COG0181; EC 2.5.1.61): KFF03_RS17175 (WP_255858146.1, 318 aa)
- HemD, Uroporphyrinogen-III synthase (COG1587; EC 4.2.1.75): KFF03_RS17180 (WP_255858147.1, 260 aa)
- HemE, Uroporphyrinogen-III decarboxylase (COG0407; EC 4.1.1.37): KFF03_RS01090 (WP_255858436.1, 354 aa)
- HemF, Coproporphyrinogen III oxidase, oxygen-dependent (COG0408; EC 1.3.3.3): KFF03_RS17445 (WP_255858198.1, 316 aa)
- HemN, Coproporphyrinogen III oxidase, SAM-dependent (COG0635; EC 1.3.98.3): KFF03_RS00720 (WP_255858375.1, 380 aa), KFF03_RS07335 (WP_255860302.1, 465 aa)
- FldA, Protoporphyrinogen IX dehydrogenase (menaquionone) (COG0716; EC 1.3.5.3): KFF03_RS15220 (WP_255857768.1, 190 aa)
- HemJ, Protoporphyrinogen oxidase HemJ (COG1981; EC 1.3.99.-): KFF03_RS01185 (WP_255858453.1, 140 aa)
- HemH, Protoheme ferro-lyase (ferrochelatase) (COG0276; EC 4.99.1.1): KFF03_RS04875 (WP_255859296.1, 331 aa)
- CysG2, Siroheme synthase (precorrin-2 oxidase/ferrochelatase domain) (COG1648; EC 1.3.1.76): KFF03_RS09200 (WP_255856600.1, 458 aa)
Not found in this genome: HemY (COG1232)

Pathway or system: Heme biosynthesis.
